polyhydroxybutanoate biosynthesis

Organism: Rhodobacter sphaeroides 2.4.1
Source: GCF_000012905Cyc 28.1 (computationally predicted pathway/genome database)

Identifier: PWY1-3
Synonyms: PHB biosynthesis; polyhydroxybutyrate biosynthesis
Pathway class: Storage Compound Biosynthesis
Evidence: computational

Reactions in order:
1. 2 acetyl-CoA <=> acetoacetyl-CoA + coenzyme A (EC 2.3.1.16, 2.3.1.9; ACETYL-COA-ACETYLTRANSFER-RXN)
   enzyme: acetyl-CoA acetyltransferase, encoded by RSP_0745, RSP_2197
   enzyme: putative Thiolase, encoded by RSP_3184
   enzyme: beta-ketothiolase, encoded by RSP_1354
2. acetoacetyl-CoA + NADPH + H+ => (3R)-3-hydroxybutanoyl-CoA + NADP+ (EC 1.1.1.36; RXN-5901)
   enzyme: 2-hydroxycyclohexane-1-carbonyl-CoA dehydrogenase, encoded by RSP_3963
3. (3R)-3-hydroxybutanoyl-CoA + poly-[(R)-3-hydroxybutanoate] => poly-[(R)-3-hydroxybutanoate] + coenzyme A (EC 2.3.1; RXN1-42)
   enzyme: putative polyhydroxyalkanoic synthase, PHA synthase, encoded by phbC (RSP_1257)
   enzyme: poly-beta-hydroxybutyrate polymerase, encoded by RSP_0382

Genes (7): RSP_0745, RSP_2197, RSP_3184, RSP_1354, RSP_3963, phbC, RSP_0382
